A KEGG organism pathway
Organism: Deinococcus radiopugnans (Prokaryotes > Bacteria > Deinococcota > Deinococcus)
The steps and any description are KEGG's general ones. This genome's genes are matched to them by orthology.

[Genes]
QR90_05170: glycosyl transferase [K02851; EC 2.7.8.33, 2.7.8.35]

The pathway described above: O-Antigen repeat unit biosynthesis - Deinococcus radiopugnans
KEGG pathway dsw00542
Class: Metabolism > Glycan biosynthesis and metabolism
